Aromatic Compound degradation in Cellulomonas fimi ATCC 484
Subsystem of EMBL GEMs Cellulomonas fimi ATCC 484, a genome-scale metabolic model of Cellulomonas fimi ATCC 484. It holds 3 reactions and 1 gene.
The model file names no subsystems; reactions are grouped by the subsystem or pathway that their identifiers have in BiGG, VMH, KEGG or MetaCyc, so a group may be only a fragment of its pathway.

1. Benzoylsuccinyl-CoA thiolase
   CoA + 4 H+ + O-Succinylbenzoyl-CoA ⇌ Succinyl-CoA + Benzoyl-CoA  (cytosol)

2. Succinyl:benzoate CoA transferase
   4 H+ + Succinyl-CoA + Benzoate ⇌ Succinate + Benzoyl-CoA  (cytosol)
   Genes: WP_013771310.1

3. Succinyl:4-hydroxybenzoate CoA transferase
   4-Hydroxybenzoate + Succinyl-CoA ⇌ Succinate + 4 hydroxybenoyl CoA  (cytosol)
   Genes: WP_013771310.1